AGORA2 Streptococcus oralis ERR2221353: NAD metabolism
Organism: Streptococcus oralis ERR2221353
13 reactions and 10 genes.

reaction | equation | compartment | EC | gene rule | PMID
NAD Kinase | ATP + Nicotinamide adenine dinucleotide -> ADP + proton + Nicotinamide adenine dinucleotide phosphate | cytosol | 2.7.1.23 | ERR2221353.contigs.RAST.CDS.1629 | -
NAD kinase (dTTP) | dTTP + Nicotinamide adenine dinucleotide -> dTDP + proton + Nicotinamide adenine dinucleotide phosphate | cytosol | 2.7.1.23 | ERR2221353.contigs.RAST.CDS.1629 | -
nicotinamide-nucleotide adenylyltransferase | ATP + proton + NMN -> Nicotinamide adenine dinucleotide + Diphosphate | cytosol | 2.7.7.1, 2.7.7.18 | ERR2221353.contigs.RAST.CDS.219 | -
NMN phosphatase | ADP + proton + NMN -> ATP + N-Ribosylnicotinamide | cytosol | 3.1.3.2 | ERR2221353.contigs.RAST.CDS.219 | -
Purine-Nucleoside Phosphorylase | hydrogenphosphate + N-Ribosylnicotinamide <-> proton + Nicotinamide + alpha-D-Ribose 1-phosphate | cytosol | 2.4.2.-, 2.4.2.1 | (ERR2221353.contigs.RAST.CDS.1689 or ERR2221353.contigs.RAST.CDS.1687) or ERR2221353.contigs.RAST.CDS.1689 | -
nicotinamidase | Water + Nicotinamide -> Nicotinate + Ammonium | cytosol | 3.5.1.19 | ERR2221353.contigs.RAST.CDS.1331 | -
NAPRTase | proton + Nicotinate + 5-Phospho-alpha-D-ribose 1-diphosphate -> Nicotinate D-ribonucleotide + Diphosphate | cytosol | 2.4.2.11 | ERR2221353.contigs.RAST.CDS.1217 | -
Nicotinate-Nucleotide Adenylyltransferase | ATP + proton + Nicotinate D-ribonucleotide -> Deamino-NAD+ + Diphosphate | cytosol | 2.7.7.1, 2.7.7.18 | ERR2221353.contigs.RAST.CDS.1343 | -
NAD synthase (nh3) | ATP + Deamino-NAD+ + Ammonium -> AMP + proton + Nicotinamide adenine dinucleotide + Diphosphate | cytosol | 6.3.1.5, 6.3.5.1 | ERR2221353.contigs.RAST.CDS.1218 | -
Nicotinate-nucleotide dimethylbenzimidazole phosphoribosyltransferase | 5,6-Dimethylbenzimidazole + Nicotinate D-ribonucleotide -> N1-(5-Phospho-alpha-D-ribosyl)-5,6-dimethylbenzimidazole + proton + Nicotinate | cytosol | 2.4.2.21 | - | -
nucleotide phosphatase | proton + Nicotinate + alpha-D-Ribose 1-phosphate <-> Nicotinate D-ribonucleoside + hydrogenphosphate | cytosol | 2.4.2.1 | ERR2221353.contigs.RAST.CDS.1687 or ERR2221353.contigs.RAST.CDS.1689 | -
Nicotinate D-Ribonucleotide Phosphohydrolase | Water + Nicotinate D-ribonucleotide -> Nicotinate D-ribonucleoside + hydrogenphosphate | cytosol | 3.1.3.-, 3.1.3.5 | ERR2221353.contigs.RAST.CDS.1003 | -
NADH peroxidase | Hydrogen peroxide + proton + Nicotinamide adenine dinucleotide - reduced -> 2 Water + Nicotinamide adenine dinucleotide | cytosol | - | ERR2221353.contigs.RAST.CDS.1534 | -

Genes: ERR2221353.contigs.RAST.CDS.1629, ERR2221353.contigs.RAST.CDS.1218, ERR2221353.contigs.RAST.CDS.1217, ERR2221353.contigs.RAST.CDS.219, ERR2221353.contigs.RAST.CDS.1331, ERR2221353.contigs.RAST.CDS.1343, ERR2221353.contigs.RAST.CDS.1687, ERR2221353.contigs.RAST.CDS.1689, ERR2221353.contigs.RAST.CDS.1534, ERR2221353.contigs.RAST.CDS.1003